# DNA damage response > base excision repair (BER) > apurinic/apyrimidinic (AP) endonuclease activities > AP-endonuclease (APE1)

Organism: Spirodela polyrhiza
Source: MapMan bin assignment (PLAZA 5.0)

Genes assigned to this bin (1):
- Spipo7G0064300

Identifier: 14.5.10.1
Parent bin: DNA damage response > base excision repair (BER) > apurinic/apyrimidinic (AP) endonuclease activities
